Target: EZH2
Organism: Homo sapiens
Evidence: text mining, prediction, high-throughput screens or automatic expansion of pathway diagrams; not curated as such by hand
Identifier: Q15910
Protein name: Histone-lysine N-methyltransferase EZH2

Text-mined or predicted regulation:
1. CDK5 (Cyclin-dependent kinase 5) acts on EZH2 [REACH, Sparser; PMID 30150556, 33308321]
2. NIBAN2 (Protein Niban 2) acts on EZH2 [REACH, Sparser; PMID 30282996, 31248165]
3. CAMK2A (Calcium/calmodulin-dependent protein kinase type II subunit alpha) acts on EZH2 [REACH; PMID 32483123]
4. CXCL8 (Interleukin-8) acts on EZH2 [REACH; PMID 30926789]
5. PRKDC (DNA-dependent protein kinase catalytic subunit) acts on EZH2 [RLIMS-P, Sparser; PMID 27468692]
6. SRC (Proto-oncogene tyrosine-protein kinase Src) acts on EZH2 [Sparser; PMID 32461334]
7. STAT3 (Signal transducer and activator of transcription 3) acts on EZH2 [REACH; PMID 34349243]
8. EZH2 (Histone-lysine N-methyltransferase EZH2) induces transcription of EZH2 [ExTRI; PMID 15208672, 18421308, 19289832, 20478051, 21216957, 21439249, 21941025, 23360797, 24553933, 24737471]
9. EWSR1 (RNA-binding protein EWS) induces transcription of EZH2 [ExTRI; PMID 19289832, 19502792]
10. FLI1 (Friend leukemia integration 1 transcription factor) induces transcription of EZH2 [ExTRI; PMID 19289832, 19502792]
11. MYC (Myc proto-oncogene protein) induces transcription of EZH2 [ExTRI; PMID 19197161, 21941025]
12. ARID3B (AT-rich interactive domain-containing protein 3B) induces transcription of EZH2 [ExTRI; PMID 24137001]
13. ASCL1 (Achaete-scute homolog 1) induces transcription of EZH2 [ExTRI; PMID 18421308]
14. E2F1 (Transcription factor E2F1) induces transcription of EZH2 [ARACNe-GTEx, ENCODE-proximal, GEREDB, HOCOMOCO, PAZAR, DoRothEA confidence B; PMID 19893569]
15. SMAD1 (SMAD family member 1) induces transcription of EZH2 [ExTRI; PMID 22072987]
16. VDR (Vitamin D3 receptor) induces transcription of EZH2 [ExTRI; PMID 23424038]
17. Transcription factors without a cited paper, each regulates transcription of EZH2: BACH1, GLYR1, STAT2, ZC3H8 [ReMap, DoRothEA confidence D]; CHD2, FOSL2, FOXA1, FOXA2, HDAC2, HEY1, HNF4G, JUND, RAD21, SP1, TCF4, ZBTB33 [ENCODE-distal]; CTCF, HNF4A [ENCODE-distal, PAZAR, DoRothEA confidence D]; E2F4 [ENCODE-proximal, PAZAR, DoRothEA confidence D]; E2F6 [ENCODE-proximal]; EGR1, ETS1, FOS, GATA3, STAT1, TAL1, TFAP2C [PAZAR, DoRothEA confidence D]; MYB [ARACNe-GTEx, RegNetwork, TRED, DoRothEA confidence D]
18. Phosphorylation at Ser21 by CDK1 [REACH, Sparser; PMID 25431950, 33593912]; EZH2 [REACH; PMID 28060766]; STAT3 [REACH; PMID 34349243]
19. Phosphorylation at Thr261 by CDK5 [REACH, Sparser; PMID 30150556, 33308321]
20. Phosphorylation at Thr345 by NIBAN2 [REACH, Sparser; PMID 30282996, 31248165]; CXCL8 [REACH; PMID 30926789]; EZH2 [REACH; PMID 34745848]
21. Phosphorylation at Thr367 by EZH2 [REACH; PMID 30022044]
22. Phosphorylation at Thr487 by CDK2 [KEA, Sparser; PMID 17570479, 33519211]; NIBAN2 [REACH, Sparser; PMID 30282996, 31248165]; MAPK14 [KEA; PMID 17570479]; EZH2 [REACH, Sparser; PMID 21131960]; CAMK2A [REACH; PMID 32483123]
23. Phosphorylation at Tyr696 by SRC [Sparser; PMID 32461334]
24. Phosphorylation at Ser729 by PRKDC [RLIMS-P, Sparser; PMID 27468692]